Organism: Musa acuminata
Source: MapMan bin assignment (PLAZA 5.0)

Genes assigned to this bin (1):
- Ma08_g04750

MapMan bin: Protein translocation > chloroplast > inner envelope TIC translocation system > redox regulon complex > component Tic62
Identifier: 23.1.3.5.3
Parent bin: Protein translocation > chloroplast > inner envelope TIC translocation system > redox regulon complex
